Murein Recycling in Halofilum ochraceum XJ16
Subsystem of EMBL GEMs Halofilum ochraceum XJ16, a genome-scale metabolic model of Halofilum ochraceum XJ16. It holds 27 reactions and 19 genes.
The model file names no subsystems; reactions are grouped by the subsystem or pathway that their identifiers have in BiGG, VMH, KEGG or MetaCyc, so a group may be only a fragment of its pathway.

1. Murein D,D-endopeptidase (murein5px4p) (periplasm) (MDDEP3pp)
   H2O + Two disacharide linked murein units, pentapeptide crosslinked tetrapeptide (A2pm->D-ala) (middle of chain) -> Two linked disacharide pentapeptide and tetrapeptide murein units (uncrosslinked, middle of chain)  (periplasm)
   Genes: WP_067561703.1

2. Murein D,D-endopeptidase (murein4px4px4p) (periplasm) (MDDEP4pp)
   H2O + Three disacharide linked murein units (tetrapeptide crosslinked tetrapeptide (A2pm->D-ala) & tetrapeptide corsslinked tetrapeptide (A2pm->D-ala)) (middle of chain) -> Three disacharide linked murein units (tetrapeptide crosslinked tetrapeptide (A2pm->D-ala), one uncrosslinked tetrapaptide) (middle of chain)  (periplasm)
   Genes: WP_067561703.1

3. Murein lytic transglycosylase (murein4px4p4p) (periplasm) (MLTGY4pp)
   Three disacharide linked murein units (tetrapeptide crosslinked tetrapeptide (A2pm->D-ala), one uncrosslinked tetrapaptide) (middle of chain) -> N-Acetyl-D-glucosamine(anhydrous)N-Acetylmuramyl-tetrapeptide + Two disacharide linked murein units, tetrapeptide corsslinked tetrapeptide (A2pm->D-ala) (middle of chain)  (periplasm)
   Genes: WP_067561032.1 or WP_067562741.1 or WP_075109858.1 or WP_083330997.1

4. N-Acetyl-D-glucosamine(anhydrous)N-Acetylmuramyl-tetrapeptide amidase (periplasm) (AGM4PApp)
   N-Acetyl-D-glucosamine(anhydrous)N-Acetylmuramyl-tetrapeptide + H2O -> L-alanine-D-glutamate-meso-2,6-diaminoheptanedioate-D-alanine + N-Acetyl-D-glucosamine(anhydrous)N-Acetylmuramic acid  (periplasm)
   Genes: WP_083330928.1

5. Tetrapeptide (LalaDgluMdapDala) transport via ABC system (periplasm) (4PEPTabcpp)
   ATP [cytosol] + H2O [cytosol] + L-alanine-D-glutamate-meso-2,6-diaminoheptanedioate-D-alanine [periplasm] -> L-alanine-D-glutamate-meso-2,6-diaminoheptanedioate-D-alanine [cytosol] + ADP [cytosol] + H+ [cytosol] + Phosphate [cytosol]

6. UDP-N-acetylmuramate:L-alanyl-gamma-D-glutamyl-meso-diaminopimelate-D-alanine ligase (UM4PL)
   L-alanine-D-glutamate-meso-2,6-diaminoheptanedioate-D-alanine + ATP + UDP-N-acetylmuramate -> ADP + H+ + Phosphate + UDP-N-acetylmuramoyl-L-alanyl-D-gamma-glutamyl-meso-2,6-diaminopimelate-D-alanine  (cytosol)
   Genes: WP_067561005.1

7. UDP-N-acetylmuramoyl-L-alanyl-D-gamma-glutamyl-meso-2,6-diaminopimelate-D-alanine L,D-carboxypeptidase (UM4PCP)
   H2O + UDP-N-acetylmuramoyl-L-alanyl-D-gamma-glutamyl-meso-2,6-diaminopimelate-D-alanine -> D-Alanine + UDP-N-acetylmuramoyl-L-alanyl-D-gamma-glutamyl-meso-2,6-diaminopimelate  (cytosol)

8. GlcNAc-anhMurNAc transport in via proton symport (periplasm) (AGMt2pp)
   N-Acetyl-D-glucosamine(anhydrous)N-Acetylmuramic acid [periplasm] + H+ [periplasm] -> N-Acetyl-D-glucosamine(anhydrous)N-Acetylmuramic acid [cytosol] + H+ [cytosol]
   Genes: WP_070988335.1

9. N-Acetyl-D-glucosamine(anhydrous)N-Acetylmuramyl beta -1,4-N-acetylglucosaminidase (AGMH)
   N-Acetyl-D-glucosamine(anhydrous)N-Acetylmuramic acid + H2O -> N-Acetyl-D-glucosamine + 1,6-anhydrous-N-Acetylmuramate  (cytosol)
   Genes: WP_070988907.1 or WP_070989330.1

10. N-acetylglucosamine kinase (ACGAMK), EC 2.7.1.59
   N-Acetyl-D-glucosamine + ATP -> N-Acetyl-D-glucosamine 6-phosphate + ADP + H+  (cytosol)

11. 1,6-anhydrous-N-Acetylmuramate kinase (ANHMK)
   1,6-anhydrous-N-Acetylmuramate + ATP + H2O -> N-acetylmuramate 6-phosphate + ADP + H+  (cytosol)
   Genes: WP_067562830.1

12. GlcNAc-anhMurNAc tetrapeptide transport in via proton symport (periplasm) (AGM4Pt2pp)
   N-Acetyl-D-glucosamine(anhydrous)N-Acetylmuramyl-tetrapeptide [periplasm] + H+ [periplasm] -> N-Acetyl-D-glucosamine(anhydrous)N-Acetylmuramyl-tetrapeptide [cytosol] + H+ [cytosol]
   Genes: WP_070988335.1

13. N-Acetyl-D-glucosamine(anhydrous)N-Acetylmuramyl-tetrapeptide amidase (AGM4PA)
   N-Acetyl-D-glucosamine(anhydrous)N-Acetylmuramyl-tetrapeptide + H2O -> L-alanine-D-glutamate-meso-2,6-diaminoheptanedioate-D-alanine + N-Acetyl-D-glucosamine(anhydrous)N-Acetylmuramic acid  (cytosol)
   Genes: WP_067561613.1

14. N-Acetyl-D-glucosamine(anhydrous)N-Acetylmuramyl-tetrapeptide beta -1,4-N-acetylglucosaminidase (AGM4PH)
   N-Acetyl-D-glucosamine(anhydrous)N-Acetylmuramyl-tetrapeptide + H2O -> N-Acetyl-D-glucosamine + 1,6-anhydrous-N-Acetylmuramyl-tetrapeptide  (cytosol)
   Genes: WP_070988907.1 or WP_070989330.1

15. Anhydrous-N-Acetylmuramyl-tetrapeptide amidase (AM4PA)
   1,6-anhydrous-N-Acetylmuramyl-tetrapeptide + H2O -> L-alanine-D-glutamate-meso-2,6-diaminoheptanedioate-D-alanine + 1,6-anhydrous-N-Acetylmuramate  (cytosol)
   Genes: WP_067561613.1

16. Murein D,D-endopeptidase (murein4px4p) (periplasm) (MDDEP1pp)
   H2O + Two disacharide linked murein units, tetrapeptide corsslinked tetrapeptide (A2pm->D-ala) (middle of chain) -> Two linked disacharide tetrapeptide murein units (uncrosslinked, middle of chain)  (periplasm)
   Genes: WP_067561703.1

17. Murein lytic transglycosylase (murein4p4p) (periplasm) (MLTGY1pp)
   Two linked disacharide tetrapeptide murein units (uncrosslinked, middle of chain) -> 2 N-Acetyl-D-glucosamine(anhydrous)N-Acetylmuramyl-tetrapeptide  (periplasm)
   Genes: WP_067561032.1 or WP_067562741.1 or WP_075109858.1 or WP_083330997.1

18. Murein L,D-endopeptidase (murein5px3p) (periplasm) (MLDEP2pp)
   H2O + Two disacharide linked murein units, pentapeptide corsslinked tripeptide (A2pm->A2pm) (middle of chain) -> Two linked disacharide pentapeptide and tripeptide murein units (uncrosslinked, middle of chain)  (periplasm)
   Genes: WP_067562159.1 or WP_070987629.1 or WP_070989243.1 or WP_070989244.1 or WP_070989555.1 or WP_083330996.1 or WP_083331030.1

19. Murein lytic transglycosylase (murein4p3p) (periplasm) (MLTGY2pp)
   Two linked disacharide tetrapeptide and tripeptide murein units (uncrosslinked, middle of chain) -> N-Acetyl-D-glucosamine(anhydrous)N-Acetylmuramyl-tripeptide + N-Acetyl-D-glucosamine(anhydrous)N-Acetylmuramyl-tetrapeptide  (periplasm)
   Genes: WP_067561032.1 or WP_067562741.1 or WP_075109858.1 or WP_083330997.1

20. N-Acetyl-D-glucosamine(anhydrous)N-Acetylmuramyl-tripeptide amidase (periplasm) (AGM3PApp)
   N-Acetyl-D-glucosamine(anhydrous)N-Acetylmuramyl-tripeptide + H2O -> L-alanine-D-glutamate-meso-2,6-diaminoheptanedioate + N-Acetyl-D-glucosamine(anhydrous)N-Acetylmuramic acid  (periplasm)
   Genes: WP_083330928.1

21. Tripeptide (LalaDgluMdap) transport via ABC system (periplasm) (3PEPTabcpp)
   ATP [cytosol] + H2O [cytosol] + L-alanine-D-glutamate-meso-2,6-diaminoheptanedioate [periplasm] -> L-alanine-D-glutamate-meso-2,6-diaminoheptanedioate [cytosol] + ADP [cytosol] + H+ [cytosol] + Phosphate [cytosol]

22. UDP-N-acetylmuramate:L-alanyl-gamma-D-glutamyl-meso-diaminopimelate ligase (UM3PL)
   L-alanine-D-glutamate-meso-2,6-diaminoheptanedioate + ATP + UDP-N-acetylmuramate -> ADP + H+ + Phosphate + UDP-N-acetylmuramoyl-L-alanyl-D-gamma-glutamyl-meso-2,6-diaminopimelate  (cytosol)
   Genes: WP_067561005.1

23. GlcNAc-anhMurNAc tripeptide transport in via proton symport (periplasm) (AGM3Pt2pp)
   N-Acetyl-D-glucosamine(anhydrous)N-Acetylmuramyl-tripeptide [periplasm] + H+ [periplasm] -> N-Acetyl-D-glucosamine(anhydrous)N-Acetylmuramyl-tripeptide [cytosol] + H+ [cytosol]
   Genes: WP_070988335.1

24. N-Acetyl-D-glucosamine(anhydrous)N-Acetylmuramyl-tripeptide amidase (AGM3PA)
   N-Acetyl-D-glucosamine(anhydrous)N-Acetylmuramyl-tripeptide + H2O -> L-alanine-D-glutamate-meso-2,6-diaminoheptanedioate + N-Acetyl-D-glucosamine(anhydrous)N-Acetylmuramic acid  (cytosol)
   Genes: WP_067561613.1

25. N-Acetyl-D-glucosamine(anhydrous)N-Acetylmuramyl-tripeptide beta -1,4-N-acetylglucosaminidase (AGM3PH)
   N-Acetyl-D-glucosamine(anhydrous)N-Acetylmuramyl-tripeptide + H2O -> N-Acetyl-D-glucosamine + 1,6-anhydrous-N-Acetylmuramyl-tripeptide  (cytosol)
   Genes: WP_070988907.1 or WP_070989330.1

26. Anhydrous-N-Acetylmuramyl-tripeptide amidase (AM3PA)
   1,6-anhydrous-N-Acetylmuramyl-tripeptide + H2O -> L-alanine-D-glutamate-meso-2,6-diaminoheptanedioate + 1,6-anhydrous-N-Acetylmuramate  (cytosol)
   Genes: WP_067561613.1

27. Murein lytic transglycosylase (murein3p3p) (periplasm) (MLTGY3pp)
   Two linked disacharide tripeptide murein units (uncrosslinked, middle of chain) -> 2 N-Acetyl-D-glucosamine(anhydrous)N-Acetylmuramyl-tripeptide  (periplasm)
   Genes: WP_067561032.1 or WP_067562741.1 or WP_075109858.1 or WP_083330997.1

Genes: WP_067561613.1, WP_083330928.1, WP_070988907.1, WP_070989330.1, WP_070988335.1, WP_067562830.1, WP_067561703.1, WP_067562159.1, WP_070987629.1, WP_070989243.1, WP_070989244.1, WP_070989555.1, WP_083330996.1, WP_083331030.1, WP_067561032.1, WP_067562741.1, WP_075109858.1, WP_083330997.1, WP_067561005.1